Organism: Solitalea canadensis DSM 3403, genome GCF_000242635.2 (Bacteroidota); 7 of 9 orthologous groups of one pathway present.

- FolE, GTP cyclohydrolase I (COG0302; EC 3.5.4.16): SOLCA_RS20995 (WP_014682496.1, 216 aa)
- NIF3, GTP cyclohydrolase II (COG0327; EC 3.5.4.16): SOLCA_RS16570 (WP_014681612.1, 364 aa)
- FolB, Dihydroneopterin aldolase (COG1539; EC 4.1.2.25): SOLCA_RS08540 (WP_014680044.1, 128 aa)
- FolK, 7,8-dihydro-6-hydroxymethylpterin-pyrophosphokinase (COG0801; EC 2.7.6.3): SOLCA_RS11060 (WP_042481143.1, 162 aa)
- FolP, Dihydropteroate synthase (COG0294; EC 2.5.1.15): SOLCA_RS21695 (WP_014682641.1, 288 aa)
- FolC, Folylpolyglutamate synthase/Dihydrofolate synthase (COG0285; EC 6.3.2.12;EC 6.3.2.17): SOLCA_RS03275 (WP_014679022.1, 429 aa)
- FolA, Dihydrofolate reductase (COG0262; EC 1.5.1.3): SOLCA_RS11215 (WP_042481151.1, 162 aa), SOLCA_RS14305 (WP_014681177.1, 184 aa), SOLCA_RS17605 (WP_014681821.1, 177 aa), SOLCA_RS17660 (WP_014681832.1, 202 aa), SOLCA_RS17695 (WP_042480093.1, 187 aa)
Not found in this genome: FolE2 (COG1469), PhoA (COG1785)

Pathway or system: Folate biosynthesis.
